MapMan bin: 18 > 5 > 1 > 1 > 6
Species: Solanum tuberosum
Database: MapMan bin assignment (Mercator4 v7, UniTato)
Identifier: 18.5.1.1.6
Parent bin: Protein modification > dephosphorylation > protein serine/threonine protein phosphatase activities > PPP Fe/Zn-dependent protein phosphatase activities

Genes assigned to this bin (2):
- Soltu.DM.12G027860
- Soltu.DM.02G022140
